Organism: Beta vulgaris
Source: MapMan bin assignment (PLAZA 5.0)

Genes assigned to this bin (2):
- EL10Ac3g07278
- EL10Ac7g17536

MapMan bin: Vesicle trafficking > exocytic trafficking > Exocyst complex > component SEC15
Identifier: 22.5.1.7
Parent bin: Vesicle trafficking > exocytic trafficking > Exocyst complex
